(R)-pantothenate biosynthesis in Fusarium proliferatum ET1

Class: Cofactor biosynthesis. Proteins placed by automatic annotation (unreviewed entries).

Sub-pathway: (R)-pantoate from 3-methyl-2-oxobutanoate
Step 1 of 2: 3-methyl-2-oxobutanoate hydroxymethyltransferase (EC 2.1.2.11). Genes: FPRO_03419 (A0A1L7V668)
  (6R)-5,10-methylene-5,6,7,8-tetrahydrofolate + 3-methyl-2-oxobutanoate + H2O = 2-dehydropantoate + (6S)-5,6,7,8-tetrahydrofolate [RHEA:11824]

Sub-pathway: (R)-pantothenate from (R)-pantoate and beta-alanine
Step 1 of 1: pantoate--beta-alanine ligase (AMP-forming) (EC 6.3.2.1). Genes: FPRO_13205 (A0A1L7W4I4)
  (R)-pantoate + beta-alanine + ATP = (R)-pantothenate + AMP + diphosphate + H(+) [RHEA:10912]
